Organism: Olea europaea

Inferred computationally, by protein orthology, from the curated rice pathway; names of forms and residue numbers follow that pathway's proteins.

Steps (the source gives no order; links and order are inferred where one step's product is used by another):

Step 1. PIN2 [endosome] PIN2 [plasma membrane]
Equation: Homologues of PIN2 [endosome] → Homologues of PIN2 [plasma membrane]
Activators (+): Homologues of VLN2 [cytosol]
Where:
  Homologues of PIN2 = any of PIN2 (OE9A029229), PIN2 (OE9A080671)
  Homologues of VLN2 = any of VLN2 (OE9A095886), VLN2 (OE9A034303), VLN2 (OE9A055568), VLN2 (OE9A088288)
Next: step 2

Step 2. Auxin efflux transport (plasma membrane)
Equation: IAA(-) [cytosol] → IAA(-) [periplasmic space]
Catalyst: Homologues of PIN2 [plasma membrane]
Where:
  IAA(-) = indole-3-acetate
Follows, from another pathway: Polar auxin transport

Genes (6): OE9A029229, OE9A034303, OE9A055568, OE9A080671, OE9A088288, OE9A095886

Pathway: Gravity sensing and statolith sedimentation
Plant Reactome R-OEU-9924494; GO: gravitropism (GO:0009630)

Part of: Root gravitropism; Shoot gravitropism: development, growth, and architecture of shoot in response to gravity